Organism: Halococcus thailandensis JCM 13552. Proteins placed by automatic annotation (unreviewed entries).

Sub-pathway: NAD(+) from deamido-NAD(+) (ammonia route)
Step 1 of 1: NAD(+) synthase (EC 6.3.1.5). Genes: C451_11517 (M0N5N4), nadE (C451_09720, M0NA90)
  deamido-NAD(+) + NH4(+) + ATP = AMP + diphosphate + NAD(+) + H(+) [RHEA:21188]

Sub-pathway: NAD(+) from nicotinamide D-ribonucleotide
Step 1 of 1: nicotinamide-nucleotide adenylyltransferase (EC 2.7.7.1). Genes: C451_07707 (M0NAL7)
  beta-nicotinamide D-ribonucleotide + ATP + H(+) = diphosphate + NAD(+) [RHEA:21360]

Sub-pathway: quinolinate from L-kynurenine
Step 2 of 3: kynureninase (EC 3.7.1.3). Genes: C451_14260 (M0N417)
  3-hydroxy-L-kynurenine + H2O = 3-hydroxyanthranilate + L-alanine + H(+) [RHEA:25143]
  L-kynurenine + H2O = anthranilate + L-alanine + H(+) [RHEA:16813]

Sub-pathway: quinolinate from iminoaspartate
Step 1 of 1: quinolinate synthase (EC 2.5.1.72). Genes: nadA (C451_16295, M0N0E0)
  iminosuccinate + dihydroxyacetone phosphate = quinolinate + phosphate + 2 H2O + H(+) [RHEA:25888]

Sub-pathway: nicotinate D-ribonucleotide from quinolinate
Step 1 of 1: nicotinate-nucleotide diphosphorylase (carboxylating) (EC 2.4.2.19). Genes: C451_16285 (M0MXV6)
  nicotinate beta-D-ribonucleotide + CO2 + diphosphate = quinolinate + 5-phospho-alpha-D-ribose 1-diphosphate + 2 H(+) [RHEA:12733]

Not placed at a step:
Other members. Genes: C451_16290 (M0MZ22), C451_11653 (M0N6P4)

Pathway: NAD(+) biosynthesis (cofactor biosynthesis) in Halococcus thailandensis JCM 13552.
